Pathway: Galactose metabolism - Mucilaginibacter jinjuensis
KEGG pathway mjj00052
Organism: Mucilaginibacter jinjuensis (Prokaryotes > Bacteria > Bacteroidota > Mucilaginibacter)
Derived from the reference map by orthology, which does not show that the pathway is active here.
Class: Metabolism > Carbohydrate metabolism

[UDP-Galf biosynthesis, UDP-Glc => UDP-Galf (module M01004, complete in this genome)]
(1) UDP-glucose <=> UDP-alpha-D-galactose (R00291, EC 5.1.3.2). Catalysed by UDP-glucose 4-epimerase: galE (PQO05_23390).
(2) UDP-alpha-D-galactose <=> UDP-alpha-D-galactofuranose (R00505, EC 5.4.99.9). Catalysed by UDP-galactopyranose mutase: glf (PQO05_04390), glf (PQO05_13290), glf (PQO05_13305).

[Galactose degradation, Leloir pathway, galactose => alpha-D-glucose-1P (module M00632, partly present)]
(1) D-Galactose <=> alpha-D-Galactose (R10619, EC 5.1.3.3). Catalysed by aldose 1-epimerase: PQO05_13090, PQO05_21050.
(2) alpha-D-Galactose => alpha-D-Galactose 1-phosphate. ATP + alpha-D-Galactose <=> ADP + alpha-D-Galactose 1-phosphate (R01092, EC 2.7.1.6). Catalysed by galactokinase: PQO05_11995.
(3) alpha-D-Galactose 1-phosphate + UDP-glucose <=> UDP-alpha-D-galactose + D-Glucose 1-phosphate. Reaction R00955. No gene is listed for this step.
(4) UDP-alpha-D-galactose <=> UDP-glucose. Reaction R00291 (galE), as in step 1 of module M01004.

[Further reactions]
* D-Tagatose 6-phosphate <=> D-Tagatose 1,6-bisphosphate. D-Tagatose 6-phosphate + ATP <=> D-Tagatose 1,6-bisphosphate + ADP (R03236, EC 2.7.1.11). Catalysed by 6-phosphofructokinase 1: pfkA (PQO05_20755), pfkA (PQO05_26345).
* D-Tagatose 6-phosphate <=> D-Tagatose 1,6-bisphosphate. CTP + D-Tagatose 6-phosphate <=> CDP + D-Tagatose 1,6-bisphosphate (R03237, EC 2.7.1.11). Catalysed by 6-phosphofructokinase 1: pfkA.
* D-Tagatose 6-phosphate <=> D-Tagatose 1,6-bisphosphate. UTP + D-Tagatose 6-phosphate <=> UDP + D-Tagatose 1,6-bisphosphate (R03238, EC 2.7.1.11). Catalysed by 6-phosphofructokinase 1: pfkA.
* D-Tagatose 6-phosphate <=> D-Tagatose 1,6-bisphosphate. ITP + D-Tagatose 6-phosphate <=> IDP + D-Tagatose 1,6-bisphosphate (R03239, EC 2.7.1.11). Catalysed by 6-phosphofructokinase 1: pfkA.
* Lactose => alpha-D-Glucose + D-Galactose. Lactose + H2O <=> alpha-D-Glucose + D-Galactose (R01678, EC 3.2.1.23). Catalysed by beta-galactosidase: PQO05_20205, PQO05_21725.
* alpha-D-Glucose <=> alpha-D-Glucose 6-phosphate. ATP + alpha-D-Glucose <=> ADP + alpha-D-Glucose 6-phosphate (R01786, EC 2.7.1.2). Catalysed by glucokinase: PQO05_01075.
* Galactan => D-Galactose. Galactan + H2O <=> D-Galactose + Galactan (R01105, EC 3.2.1.23). Catalysed by beta-galactosidase: PQO05_20205, PQO05_21725.
* alpha-D-Galactosyl-(1->3)-1D-myo-inositol <=> D-Galactose + myo-Inositol. alpha-D-Galactosyl-(1->3)-1D-myo-inositol + H2O <=> myo-Inositol + D-Galactose (R01194, EC 3.2.1.22). Catalysed by alpha-galactosidase: PQO05_07315, PQO05_13105.
* Raffinose => Sucrose. Raffinose + H2O <=> D-Galactose + Sucrose (R01103, EC 3.2.1.22). Catalysed by alpha-galactosidase: PQO05_07315, PQO05_13105.
* Sucrose => D-Glucose + D-Fructose. Sucrose + H2O <=> D-Fructose + D-Glucose (R00801, EC 3.2.1.20). Catalysed by alpha-glucosidase: PQO05_00805, PQO05_20805.
* Melibiose => D-Galactose + D-Glucose. Melibiose + H2O <=> D-Galactose + D-Glucose (R01101, EC 3.2.1.22). Catalysed by alpha-galactosidase: PQO05_07315, PQO05_13105.
* Stachyose => D-Galactose + Raffinose. Stachyose + H2O <=> Raffinose + D-Galactose (R03634, EC 3.2.1.22). Catalysed by alpha-galactosidase: PQO05_07315, PQO05_13105.
* D-Gal alpha 1->6D-Gal alpha 1->6D-Glucose => Melibiose + D-Galactose. D-Gal alpha 1->6D-Gal alpha 1->6D-Glucose + H2O <=> D-Galactose + Melibiose (R05549, EC 3.2.1.22). Catalysed by alpha-galactosidase: PQO05_07315, PQO05_13105.
* D-Glucose 1-phosphate <=> alpha-D-Glucose 6-phosphate (R00959, EC 5.4.2.2). Catalysed by phosphoglucomutase: PQO05_07070.
* 3-beta-D-Galactosyl-sn-glycerol <=> Glycerol + D-Galactose. 3-beta-D-Galactosyl-sn-glycerol + H2O <=> D-Galactose + Glycerol (R01104, EC 3.2.1.22). Catalysed by alpha-galactosidase: PQO05_07315, PQO05_13105.
* Epimelibiose <=> D-Mannose + D-Galactose. Epimelibiose + H2O <=> D-Mannose + D-Galactose (R01329, EC 3.2.1.22). Catalysed by alpha-galactosidase: PQO05_07315, PQO05_13105.
* Melibiitol <=> D-Sorbitol + D-Galactose. Melibiitol + H2O <=> D-Sorbitol + D-Galactose (R02926, EC 3.2.1.22). Catalysed by alpha-galactosidase: PQO05_07315, PQO05_13105.

[Modules complete in this genome]
* UDP-Galf biosynthesis, UDP-Glc => UDP-Galf (M01004)
